Organism: Legionella geestiana. Proteins placed by automatic annotation (unreviewed entries).

Sub-pathway: 5-aminolevulinate from L-glutamyl-tRNA(Glu)
Step 1 of 2: glutamyl-tRNA reductase (EC 1.2.1.70). Genes: hemA (Lgee_1374, A0A0W0TTX8)
  (S)-4-amino-5-oxopentanoate + tRNA(Glu) + NADP(+) = L-glutamyl-tRNA(Glu) + NADPH + H(+) [RHEA:12344]
Step 2 of 2: glutamate-1-semialdehyde 2,1-aminomutase (EC 5.4.3.8). Genes: hemL (Lgee_0266, A0A0W0U9B5)
  (S)-4-amino-5-oxopentanoate = 5-aminolevulinate [RHEA:14265]

Sub-pathway: coproporphyrinogen-III from 5-aminolevulinate
Step 1 of 4: porphobilinogen synthase (EC 4.2.1.24). Genes: hemB (Lgee_1047, A0A0W0TXK1)
  2 5-aminolevulinate = porphobilinogen + 2 H2O + H(+) [RHEA:24064]
Step 2 of 4: hydroxymethylbilane synthase (EC 2.5.1.61). Genes: hemC (Lgee_2146, A0A0W0TLH2)
  4 porphobilinogen + H2O = hydroxymethylbilane + 4 NH4(+) [RHEA:13185]
Step 3 of 4: uroporphyrinogen-III synthase (EC 4.2.1.75). Genes: hemD (Lgee_2145, A0A0W0TLG8)
  hydroxymethylbilane = uroporphyrinogen III + H2O [RHEA:18965]
Step 4 of 4: uroporphyrinogen decarboxylase (EC 4.1.1.37). Genes: hemE (Lgee_0637, A0A0W0U432)
  uroporphyrinogen III + 4 H(+) = coproporphyrinogen III + 4 CO2 [RHEA:19865]

Sub-pathway: protoporphyrinogen-IX from coproporphyrinogen-III (O2 route)
Step 1 of 1: coproporphyrinogen oxidase (EC 1.3.3.3). Genes: hemF (Lgee_1553, A0A0W0TSI8)
  coproporphyrinogen III + O2 + 2 H(+) = protoporphyrinogen IX + 2 CO2 + 2 H2O [RHEA:18257]

Sub-pathway: protoporphyrin-IX from protoporphyrinogen-IX
Step 1 of 1. Genes: Lgee_0268 (A0A0W0U8B1)
  protoporphyrinogen IX + 3 A = protoporphyrin IX + 3 AH2 [RHEA:62000]

Pathway: protoporphyrin-IX biosynthesis (porphyrin-containing compound metabolism) in Legionella geestiana.
